EMBL GEMs Desulfurella acetivorans A63: Carbohydrates and related molecules
Organism: Desulfurella acetivorans A63
3 reactions and 1 gene.
The model file names no subsystems; reactions are grouped by the subsystem or pathway that their identifiers have in BiGG, VMH, KEGG or MetaCyc, so a group may be only a fragment of its pathway.

1. Glyoxalate carboligase, EC 4.1.1.47
   2 Glyoxylate + H+ => CO2 + 2 Hydroxy 3 oxopropanoate  (cytosol)

2. 2 hydroxy 3 oxopropionate reductase  NAD, EC 1.1.1, 1.1.1.60
   (R)-Glycerate + NAD+ <=> H+ + NADH + 2 Hydroxy 3 oxopropanoate  (cytosol)

3. Methyl cis aconitase
   2-Methylcitrate <=> Methylisocitrate  (cytosol)
   Genes: WP_025392821.1